Organism: Streptomyces aurantiacus JA 4570. Proteins placed by automatic annotation (unreviewed entries).

Other members. Genes: STRAU_1138 (S4AWE1)

Pathway: hopanoid biosynthesis (secondary metabolite biosynthesis) in Streptomyces aurantiacus JA 4570.
